L-proline biosynthesis in Acinetobacter pittii PHEA-2

Class: Amino-acid biosynthesis. Proteins placed by automatic annotation (unreviewed entries).

Sub-pathway: L-glutamate 5-semialdehyde from L-glutamate
Step 1 of 2: glutamate 5-kinase (EC 2.7.2.11). Genes: proB (BDGL_001967, F0KKJ0)
  L-glutamate + ATP = L-glutamyl 5-phosphate + ADP [RHEA:14877]
Step 2 of 2: glutamate-5-semialdehyde dehydrogenase (EC 1.2.1.41). Genes: proA (BDGL_003402, F0KMN5)
  L-glutamate 5-semialdehyde + phosphate + NADP(+) = L-glutamyl 5-phosphate + NADPH + H(+) [RHEA:19541]

Sub-pathway: L-proline from L-glutamate 5-semialdehyde
Step 1 of 1: pyrroline-5-carboxylate reductase (EC 1.5.1.2). Genes: proC (BDGL_003517, F0KNF3)
  L-proline + NAD(+) = (S)-1-pyrroline-5-carboxylate + NADH + 2 H(+) [RHEA:14105]
  L-proline + NADP(+) = (S)-1-pyrroline-5-carboxylate + NADPH + 2 H(+) [RHEA:14109]
Step 1 of 1: pyrroline-5-carboxylate reductase (EC 1.5.1.2). Genes: proC (BDGL_000497, F0KIU9)
  L-proline + NADP(+) = (S)-1-pyrroline-5-carboxylate + NADPH + 2 H(+) [RHEA:14109]
  L-proline + NAD(+) = (S)-1-pyrroline-5-carboxylate + NADH + 2 H(+) [RHEA:14105]
